Pathway: Pentose phosphate pathway - Thalassotalea nanhaiensis
KEGG pathway tnn00030
Organism: Thalassotalea nanhaiensis (Prokaryotes > Bacteria > other Gammaproteobacteria > Thalassotalea)
Genes are placed on KEGG's reference pathway by orthology. The organism may not use every step.
Only part of this genome's gene assignments is listed here.
Class: Metabolism > Carbohydrate metabolism

The pentose phosphate pathway is a process of glucose turnover that produces NADPH as reducing equivalents and pentoses as essential parts of nucleotides. There are two different phases in the pathway. One is irreversible oxidative phase in which glucose-6P is converted to ribulose-5P by oxidative decarboxylation, and NADPH is generated. The other is reversible non-oxidative phase in which phosphorylated sugars are interconverted to generate xylulose-5P, ribulose-5P, and ribose-5P. Phosphoribosyl pyrophosphate (PRPP) formed from ribose-5P is an activated compound used in the biosynthesis of histidine and purine/pyrimidine nucleotides. This pathway map also shows the Entner-Doudoroff pathway where 6-P-gluconate is dehydrated and then cleaved into pyruvate and glyceraldehyde-3P.

## Pentose phosphate pathway (Pentose phosphate cycle) (module M00004, complete in this genome)
Step 1: beta-D-Glucose 6-phosphate => D-Glucono-1,5-lactone 6-phosphate. beta-D-Glucose 6-phosphate + NADP+ <=> D-Glucono-1,5-lactone 6-phosphate + NADPH + H+ (R02736, EC 1.1.1.363, 1.1.1.49). Catalysed by glucose-6-phosphate 1-dehydrogenase: zwf (RI845_09660). Alternatively: beta-D-Glucose 6-phosphate + NAD+ <=> D-Glucono-1,5-lactone 6-phosphate + NADH + H+ (R10907, EC 1.1.1.363). Catalysed by glucose-6-phosphate 1-dehydrogenase: zwf.
Step 2: D-Glucono-1,5-lactone 6-phosphate => 6-Phospho-D-gluconate. D-Glucono-1,5-lactone 6-phosphate + H2O <=> 6-Phospho-D-gluconate (R02035, EC 3.1.1.31). Catalysed by 6-phosphogluconolactonase: pgl (RI845_09655).
Step 3: 6-Phospho-D-gluconate => D-Ribulose 5-phosphate. 6-Phospho-D-gluconate + NADP+ <=> D-Ribulose 5-phosphate + CO2 + NADPH + H+ (R01528, EC 1.1.1.44). Catalysed by 6-phosphogluconate dehydrogenase: gndA (RI845_09630). Alternatively: 6-Phospho-D-gluconate + NAD+ <=> D-Ribulose 5-phosphate + CO2 + NADH + H+ (R10221, EC 1.1.1.343). Catalysed by 6-phosphogluconate dehydrogenase: gndA.
Step 4: D-Ribulose 5-phosphate <=> D-Xylulose 5-phosphate (R01529, EC 5.1.3.1). Catalysed by ribulose-phosphate 3-epimerase: rpe (RI845_01695).
Step 5: From the product of step 3: D-Ribulose 5-phosphate <=> D-Ribose 5-phosphate. D-Ribose 5-phosphate <=> D-Ribulose 5-phosphate (R01056, EC 5.3.1.6). Catalysed by ribose 5-phosphate isomerase A: rpiA (RI845_14585).
Step 6: D-Ribose 5-phosphate + D-Xylulose 5-phosphate <=> Sedoheptulose 7-phosphate + D-Glyceraldehyde 3-phosphate. Sedoheptulose 7-phosphate + D-Glyceraldehyde 3-phosphate <=> D-Ribose 5-phosphate + D-Xylulose 5-phosphate (R01641, EC 2.2.1.1). Catalysed by transketolase: tkt (RI845_06080), tkt (RI845_16320).
Step 7: Sedoheptulose 7-phosphate + D-Glyceraldehyde 3-phosphate <=> D-Erythrose 4-phosphate + D-Fructose 6-phosphate (R08575, EC 2.2.1.2). Catalysed by transaldolase: tal (RI845_14785).
Step 8: D-Erythrose 4-phosphate + D-Xylulose 5-phosphate <=> D-Fructose 6-phosphate + D-Glyceraldehyde 3-phosphate. D-Fructose 6-phosphate + D-Glyceraldehyde 3-phosphate <=> D-Erythrose 4-phosphate + D-Xylulose 5-phosphate (R01067, EC 2.2.1.1). Catalysed by transketolase: tkt.
Step 9: D-Fructose 6-phosphate <=> alpha-D-Glucose 6-phosphate. alpha-D-Glucose 6-phosphate <=> D-Fructose 6-phosphate (R13199, EC 5.3.1.9). Catalysed by glucose-6-phosphate isomerase: pgi (RI845_05275), pgi (RI845_06445), pgi (RI845_16325).
Step 10: alpha-D-Glucose 6-phosphate <=> beta-D-Glucose 6-phosphate (R02739, EC 5.3.1.9). Catalysed by glucose-6-phosphate isomerase: pgi.

## Further reactions
* D-Fructose 1,6-bisphosphate <=> D-Glyceraldehyde 3-phosphate. D-Fructose 1,6-bisphosphate <=> Glycerone phosphate + D-Glyceraldehyde 3-phosphate (R01068, EC 4.1.2.13). Catalysed by fructose-bisphosphate aldolase, class II: fba (RI845_06065).
* 6-Phospho-D-gluconate => 2-Dehydro-3-deoxy-6-phospho-D-gluconate. 6-Phospho-D-gluconate <=> 2-Dehydro-3-deoxy-6-phospho-D-gluconate + H2O (R02036, EC 4.2.1.12). Catalysed by phosphogluconate dehydratase: edd (RI845_09650).
* 2-Dehydro-3-deoxy-D-gluconate => 2-Dehydro-3-deoxy-6-phospho-D-gluconate. ATP + 2-Dehydro-3-deoxy-D-gluconate <=> ADP + 2-Dehydro-3-deoxy-6-phospho-D-gluconate (R01541, EC 2.7.1.45). Catalysed by 2-dehydro-3-deoxygluconokinase: RI845_18420.
* D-Fructose 1,6-bisphosphate => D-Fructose 6-phosphate. D-Fructose 1,6-bisphosphate + H2O <=> D-Fructose 6-phosphate + Orthophosphate (R00762, EC 3.1.3.11). Catalysed by fructose-1,6-bisphosphatase I: RI845_03670.
* alpha-D-Glucose 6-phosphate <=> beta-D-Fructose 6-phosphate (R02740, EC 5.3.1.9). Catalysed by glucose-6-phosphate isomerase: pgi.
* D-Gluconic acid => 2-Keto-D-gluconic acid. D-Gluconic acid + FAD <=> 2-Keto-D-gluconic acid + FADH2 (R01741, EC 1.1.99.3). Catalysed by gluconate 2-dehydrogenase gamma chain: RI845_17365.
* alpha-D-Ribose 1-phosphate <=> D-Ribose 5-phosphate (R01057, EC 5.4.2.2). Catalysed by phosphoglucomutase: pgm (RI845_08560).
* 2-Deoxy-D-ribose 5-phosphate <=> D-Glyceraldehyde 3-phosphate. 2-Deoxy-D-ribose 5-phosphate <=> D-Glyceraldehyde 3-phosphate + Acetaldehyde (R01066, EC 4.1.2.4). Catalysed by deoxyribose-phosphate aldolase: deoC (RI845_08965).

## Modules complete in this genome
* Pentose phosphate pathway (Pentose phosphate cycle) (M00004)
* Pentose phosphate pathway, oxidative phase, glucose-6P => ribulose-5P (M00006)
* Pentose phosphate pathway, non-oxidative phase, fructose-6P => ribose-5P (M00007)
* Entner-Doudoroff pathway, glucose-6P => glyceraldehyde-3P + pyruvate (M00008)
